MapMan bin: Phytohormone action > strigolactone > biosynthesis > carotenoid cleavage dioxygenase (CCD8)
Species: Zostera marina
Database: MapMan bin assignment (PLAZA 5.0)
Identifier: 11.9.1.3
Parent bin: Phytohormone action > strigolactone > biosynthesis

Genes assigned to this bin (1):
- Zosma06g24690
